Organism: Triticum turgidum

Inferred computationally, by protein orthology, from the curated rice pathway; names of forms and residue numbers follow that pathway's proteins.

Steps in order:

Step 1: Mannokinase
Inputs: Man + ATP
Outputs: Man6P + ADP
Location: cytosol
Catalysed by: Mannokinase, mannokinase activity (EC 2.7.1.7)
Where:
  Man = D-mannopyranose
  Man6P = D-mannopyranose 6-phosphate(2-)
  Mannokinase = any of Homologues of hexokinase 3 (LOC_OS01G71320), Homologues of HXK10
  Homologues of hexokinase 3 (LOC_OS01G71320) = any of TRITD3Av1G264640, TRITD3Bv1G258620
  Homologues of HXK10 = any of TRITD1Bv1G140770, TRITD1Av1G152280
Leads to: step 3, step 2
Leads on, in another pathway, to: mannose-6-phosphate->fructose-6-phosphate

Step 2: Conversion of F6P to M6P
Inputs: Fru(6)P
Outputs: Man6P
Location: cytosol
Catalysed by: mannose-6-phosphate isomerase, mannose-6-phosphate isomerase activity (EC 5.3.1.8)
Where:
  Fru(6)P = beta-D-fructofuranose 6-phosphate(2-)
  mannose-6-phosphate isomerase = any of Homologues of mannose-6-phosphate isomerase, TRITD4Bv1G067650
  Homologues of mannose-6-phosphate isomerase = any of TRITD3Bv1G009930, TRITD3Av1G010870
Follows, from another pathway: Conversion of G6P to F6P
Leads to: step 3

Step 3: Conversion of M6P to M1P
Inputs: Man6P
Outputs: alpha-D-mannose 1-phosphate
Location: cytosol
Catalysed by: Homologues of phosphomannomutase, phosphomannomutase activity (EC 5.4.2.8)
Where:
  Homologues of phosphomannomutase = any of TRITD4Av1G025400, TRITD2Av1G289160, TRITD7Av1G026440, TRITD4Av1G234080, TRITD4Bv1G144570, TRITD2Bv1G258290
Leads on, in another pathway, to: Conversion of M1P to GDP-mannose

Genes (13): TRITD1Av1G152280, TRITD1Bv1G140770, TRITD2Av1G289160, TRITD2Bv1G258290, TRITD3Av1G010870, TRITD3Av1G264640, TRITD3Bv1G009930, TRITD3Bv1G258620, TRITD4Av1G025400, TRITD4Av1G234080, TRITD4Bv1G067650, TRITD4Bv1G144570, TRITD7Av1G026440

These steps make up the pathway: GDP-mannose metabolism
Plant Reactome R-TTU-1119628

Part of: Carbohydrate metabolism